MapMan bin: Protein translocation > peroxisome > importomer translocation system
Species: Tripterygium wilfordii
Database: MapMan bin assignment (PLAZA 5.0)
Identifier: 23.4.1
Parent bin: Protein translocation > peroxisome
Child terms with annotated genes: Protein translocation > peroxisome > importomer translocation system > cargo-receptor system (3); Protein translocation > peroxisome > importomer translocation system > cargo-receptor docking complex (6); Protein translocation > peroxisome > importomer translocation system > receptor monoubiquitination system (5); Protein translocation > peroxisome > importomer translocation system > receptor polyubiquitination system (3); Protein translocation > peroxisome > importomer translocation system > receptor export system (4)

Protein translocation > peroxisome > importomer translocation system > cargo-receptor system (3):
- TWI39G0299
- TWI38G0304
- TWI14G0432

Protein translocation > peroxisome > importomer translocation system > cargo-receptor docking complex (6):
TWI14G0242, TWI18G0659, TWI31G0970, TWI36G1391, TWI36G1709, TWI39G0937

Protein translocation > peroxisome > importomer translocation system > receptor monoubiquitination system (5):
TWI18G0897, TWI32G1013, TWI36G0265, TWI63G1051, TWI75G1691

Protein translocation > peroxisome > importomer translocation system > receptor polyubiquitination system (3):
- TWI15G0825
- TWI18G0563
- TWI38G0260

Protein translocation > peroxisome > importomer translocation system > receptor export system (4):
TWI09G1172, TWI23G0155, TWI34G2031, TWI63G1173
